Wybutosine-tRNA(Phe) biosynthesis in Decorospora gaudefroyi

Class: tRNA modification. Proteins placed by automatic annotation (unreviewed entries).

Member: tRNA 4-demethylwyosine synthase (AdoMet-dependent) (EC 4.1.3.44). Genes: BDW02DRAFT_150545 (A0A6A5KT86)
  N(1)-methylguanosine(37) in tRNA(Phe) + pyruvate + S-adenosyl-L-methionine = 4-demethylwyosine(37) in tRNA(Phe) + 5'-deoxyadenosine + L-methionine + CO2 + H2O [RHEA:36347]
Member: tRNA(Phe) [7-(3-amino-3-carboxypropyl)wyosine(37)-O]-methyltransferase (EC 2.1.1.290); tRNA(Phe) {7-[3-amino-3-(methoxycarbonyl)propyl]wyosine(37)-N}-methoxycarbonyltransferase (EC 2.3.1.231). Genes: BDW02DRAFT_586146 (A0A6A5KIA5)
  7-[(3S)-3-amino-3-carboxypropyl]wyosine(37) in tRNA(Phe) + S-adenosyl-L-methionine = 7-[(3S)-(3-amino-3-methoxycarbonyl)propyl]wyosine(37) in tRNA(Phe) + S-adenosyl-L-homocysteine [RHEA:36903]
  7-[(3S)-(3-amino-3-methoxycarbonyl)propyl]wyosine(37) in tRNA(Phe) + S-adenosyl-L-methionine + CO2 = wybutosine(37) in tRNA(Phe) + S-adenosyl-L-homocysteine + 2 H(+) [RHEA:37119]
